Pathway: Selenocompound metabolism - Thermacetogenium phaeum
KEGG pathway tpz00450
Organism: Thermacetogenium phaeum (Prokaryotes > Bacteria > Clostridia > Thermacetogenium)
Genes are placed on KEGG's reference pathway by orthology. The organism may not use every step.
Class: Metabolism > Metabolism of other amino acids

[Reactions]
  Hydrogen selenide => Selenophosphoric acid. ATP + Hydrogen selenide + H2O <=> AMP + Selenophosphoric acid + Orthophosphate (R03595, EC 2.7.9.3). Catalysed by selenide, water dikinase: selD (Tph_c00670).
  L-Seryl-tRNA(Sec) + Selenophosphoric acid => L-Selenocysteinyl-tRNA(Sec). L-Seryl-tRNA(Sec) + Selenophosphoric acid <=> L-Selenocysteinyl-tRNA(Sec) + Orthophosphate (R08219, EC 2.9.1.1). Catalysed by L-seryl-tRNA(Ser) seleniumtransferase: selA (Tph_c00430).
  Selenohomocysteine => L-Selenomethionine. Selenohomocysteine + 5-Methyltetrahydropteroyltri-L-glutamate <=> L-Selenomethionine + Tetrahydropteroyltri-L-glutamate (R09365, EC 2.1.1.13). Catalysed by 5-methyltetrahydrofolate--homocysteine methyltransferase: mttC14 (Tph_c20290), metH1 (Tph_c03610), mttC13 (Tph_c05860), metH2 (Tph_c05890), mtbC11 (Tph_c06820).
  L-Selenomethionine => Selenomethionyl-tRNA(Met). ATP + L-Selenomethionine + tRNA(Met) <=> AMP + Diphosphate + Selenomethionyl-tRNA(Met) (R04773, EC 6.1.1.10). Catalysed by methionyl-tRNA synthetase: metG (Tph_c28730).
  Selenite => Hydrogen selenide. Hydrogen selenide + 3 NADP+ + 3 H2O <=> Selenite + 3 NADPH + 5 H+ (R03596, EC 1.8.1.9). Catalysed by thioredoxin reductase (NADPH): trxB (Tph_c20510).
  Methylselenic acid => Methaneselenol. 2 NADPH + 2 H+ + Methylselenic acid <=> 2 NADP+ + 2 H2O + Methaneselenol (R09372, EC 1.8.1.9). Catalysed by thioredoxin reductase (NADPH): trxB.
